Lipoprotein biosynthesis (diacylglyceryl transfer) in Marivirga tractuosa DSM 4126

Class: Protein modification. Proteins placed by automatic annotation (unreviewed entries).

Member: phosphatidylglycerol--prolipoprotein diacylglyceryl transferase (EC 2.5.1.145). Genes: lgt (Ftrac_1713, E4TRI0), lgt (Ftrac_1169, E4TVQ1)
  L-cysteinyl-[prolipoprotein] + a 1,2-diacyl-sn-glycero-3-phospho-(1'-sn-glycerol) = an S-1,2-diacyl-sn-glyceryl-L-cysteinyl-[prolipoprotein] + sn-glycerol 1-phosphate + H(+) [RHEA:56712]
